Glycolysis in Azohydromonas caseinilytica

Class: Carbohydrate degradation. Proteins placed by automatic annotation (unreviewed entries).

Sub-pathway: D-glyceraldehyde 3-phosphate and glycerone phosphate from D-glucose
Step 2 of 4: glucose-6-phosphate isomerase (EC 5.3.1.9). Genes: pgi (HHL10_00380, A0A848F167), pgi (HHL10_24045, A0A848FCU8)
  alpha-D-glucose 6-phosphate = beta-D-fructose 6-phosphate [RHEA:11816]
Step 3 of 4: 6-phosphofructokinase (EC 2.7.1.11). Genes: pfkA (HHL10_16610, A0A848FCC9)
  beta-D-fructose 6-phosphate + ATP = beta-D-fructose 1,6-bisphosphate + ADP + H(+) [RHEA:16109]
Step 4 of 4: fructose-bisphosphate aldolase (EC 4.1.2.13). Genes: HHL10_01525 (A0A848F2N1), HHL10_12535 (A0A848FBH9)
  beta-D-fructose 1,6-bisphosphate = D-glyceraldehyde 3-phosphate + dihydroxyacetone phosphate [RHEA:14729]

Sub-pathway: D-glyceraldehyde 3-phosphate from glycerone phosphate
Step 1 of 1: triose-phosphate isomerase (EC 5.3.1.1). Genes: tpiA (HHL10_06435, A0A848F8F0)
  D-glyceraldehyde 3-phosphate = dihydroxyacetone phosphate [RHEA:18585]

Sub-pathway: pyruvate from D-glyceraldehyde 3-phosphate
Step 2 of 5: phosphoglycerate kinase (EC 2.7.2.3). Genes: pgk (HHL10_01540, A0A848F4L4)
  (2R)-3-phosphoglycerate + ATP = (2R)-3-phospho-glyceroyl phosphate + ADP [RHEA:14801]
Step 3 of 5: phosphoglycerate mutase (2,3-diphosphoglycerate-dependent) (EC 5.4.2.11); phosphoglycerate mutase (2,3-diphosphoglycerate-independent) (EC 5.4.2.12). Genes: gpmA (HHL10_09120, A0A848F7J7), gpmA (HHL10_24100, A0A848FF65)
  (2R)-2-phosphoglycerate = (2R)-3-phosphoglycerate [RHEA:15901]
Step 4 of 5: phosphopyruvate hydratase (EC 4.2.1.11). Genes: eno (HHL10_06720, A0A848F7Z7)
  (2R)-2-phosphoglycerate = phosphoenolpyruvate + H2O [RHEA:10164]
Step 5 of 5: pyruvate kinase (EC 2.7.1.40). Genes: pyk (HHL10_01530, A0A848F5L6), pyk (HHL10_13175, A0A848FAZ3), pyk (HHL10_24095, A0A848FCV8), pyk (HHL10_29490, A0A848FL90)
  pyruvate + ATP = phosphoenolpyruvate + ADP + H(+) [RHEA:18157]
